Pathway: Pentose and glucuronate interconversions - Streptomyces koelreuteriae
KEGG pathway skg00040
Organism: Streptomyces koelreuteriae (Prokaryotes > Bacteria > Actinomycetota > Streptomyces)
Projected from a reference pathway through KEGG orthologs, so not all of it need apply to this organism.
Class: Metabolism > Carbohydrate metabolism

Reactions:
- UDP-glucose <=> UDP-glucuronate. UDP-glucose + H2O + 2 NAD+ <=> UDP-glucuronate + 2 NADH + 2 H+ (R00286, EC 1.1.1.22). Catalysed by UDPglucose 6-dehydrogenase: KJK29_02570, KJK29_22755.
- beta-D-Glucuronoside => D-Glucuronate. H2O + beta-D-Glucuronoside <=> D-Glucuronate + Alcohol (R01478, EC 3.2.1.31). Catalysed by beta-glucuronidase: KJK29_33765.
- D-Xylulose <=> D-Xylulose 5-phosphate. ATP + D-Xylulose <=> ADP + D-Xylulose 5-phosphate (R01639, EC 2.7.1.17). Catalysed by xylulokinase: KJK29_26285, xylB (KJK29_33525).
- Pectin => Pectate. Pectin + n H2O <=> n Methanol + Pectate (R02362, EC 3.1.1.11). Catalysed by pectinesterase: KJK29_20200, KJK29_29760, KJK29_29780.
- D-Glucose 1-phosphate => UDP-glucose. UTP + D-Glucose 1-phosphate <=> Diphosphate + UDP-glucose (R00289, EC 2.7.7.9). Catalysed by UTP--glucose-1-phosphate uridylyltransferase: galU (KJK29_22050), galU (KJK29_32830).
- L-Xylulose <=> L-Xylulose 1-phosphate. ATP + L-Xylulose <=> ADP + L-Xylulose 1-phosphate (R01902, EC 2.7.1.5). Catalysed by rhamnulokinase: KJK29_02155.
- L-Xylulose <=> L-Lyxose (R01906, EC 5.3.1.-). Catalysed by L-rhamnose isomerase / sugar isomerase: rhaI (KJK29_02145).
- D-Xylose <=> D-Xylulose (R01432, EC 5.3.1.5). Catalysed by xylose isomerase: xylA (KJK29_33530).
- Xylitol => D-Xylose. Xylitol + Oxygen <=> D-Xylose + Hydrogen peroxide (R07152, EC 1.1.3.41). Catalysed by alditol oxidase: KJK29_06485.
- Pectate => 4-(4-Deoxy-alpha-D-gluc-4-enuronosyl)-D-galacturonate. Pectate <=> 4-(4-Deoxy-alpha-D-gluc-4-enuronosyl)-D-galacturonate + Pectate (R02361, EC 4.2.2.2). Catalysed by pectate lyase: KJK29_29740, KJK29_29775, KJK29_29785, KJK29_35115; pectate lyase: KJK29_29805, KJK29_35110.
- 2-Dehydro-3-deoxy-D-gluconate <=> (4S)-4,6-Dihydroxy-2,5-dioxohexanoate. 2-Dehydro-3-deoxy-D-gluconate + NAD+ <=> (4S)-4,6-Dihydroxy-2,5-dioxohexanoate + NADH + H+ (R01542, EC 1.1.1.127). Catalysed by 2-dehydro-3-deoxy-D-gluconate 5-dehydrogenase: KJK29_33955.
- D-Ribulose 5-phosphate <=> D-Xylulose 5-phosphate (R01529, EC 5.1.3.1). Catalysed by ribulose-phosphate 3-epimerase: rpe (KJK29_32070).
- D-Ribitol 5-phosphate <=> D-Ribulose 5-phosphate. D-Ribitol 5-phosphate + NADP+ <=> D-Ribulose 5-phosphate + NADPH + H+ (R01525, EC 1.1.1.405). Catalysed by ribitol-5-phosphate 2-dehydrogenase (NADP+) / D-ribitol-5-phosphate cytidylyltransferase: KJK29_25455.
- D-Ribulose <=> D-Ribulose 5-phosphate. ATP + D-Ribulose <=> ADP + D-Ribulose 5-phosphate (R01526, EC 2.7.1.47). Catalysed by D-ribulokinase: KJK29_25125.
- D-Ribulose 1-phosphate <=> Glycerone phosphate + Glycolaldehyde (R12696, EC 4.1.2.17). Catalysed by L-fuculose-phosphate aldolase: KJK29_29980.
- L-Arabinose <=> L-Ribulose (R01761, EC 5.3.1.4). Catalysed by L-arabinose isomerase: KJK29_35530.
- D-Ribitol 5-phosphate <=> CDP-ribitol. CTP + D-Ribitol 5-phosphate <=> Diphosphate + CDP-ribitol (R02921, EC 2.7.7.40). Catalysed by ribitol-5-phosphate 2-dehydrogenase (NADP+) / D-ribitol-5-phosphate cytidylyltransferase: KJK29_25455.
